One subsystem of AGORA2 Bifidobacterium animalis RH, a genome-scale metabolic model of Bifidobacterium animalis RH, version 2.01: 18 reactions.

reaction | equation | compartment | EC | gene rule | PMID
Chorismate pyruvate lyase | chorismate → 4-hydroxybenzoate + Pyruvate | cytosol | 4.1.3.40 | - | -
Hydroxybenzoate octaprenyltransferase | 4-hydroxybenzoate + all-trans-Octaprenyl diphosphate → 3-Octaprenyl-4-hydroxybenzoate + Diphosphate | cytosol | 2.5.1.39 | - | -
Octaprenyl-hydroxybenzoate decarboxylase | 3-Octaprenyl-4-hydroxybenzoate + H+ → 2-Octaprenylphenol + CO2 | cytosol | 4.1.1.- | - | -
2-Octaprenylphenol hydroxylase (anaerobic) | 2-Octaprenylphenol + 2 ATP + 3 H2O + NAD+ → 2-Octaprenyl-6-hydroxyphenol + 2 ADP + 3 H+ + NADH + 2 phosphate | cytosol | - | - | -
2-octaprenyl-6-hydroxyphenol methylase | 2-Octaprenyl-6-hydroxyphenol + S-Adenosyl-L-methionine → 2-Octaprenyl-6-methoxyphenol + S-Adenosyl-L-homocysteine + H+ | cytosol | 2.1.1.222, 2.1.1.64 | - | -
2-octaprenyl-6-methoxyphenol hydroxylase (anaerobic) | 2-Octaprenyl-6-methoxyphenol + 2 ATP + 3 H2O + NAD+ → 2-Octaprenyl-6-methoxy-1,4-benzoquinol + 2 ADP + 3 H+ + NADH + 2 phosphate | cytosol | 1.14.13.- | - | -
2-Octaprenyl-6-methoxy-benzoquinol methylase | 2-Octaprenyl-6-methoxy-1,4-benzoquinol + S-Adenosyl-L-methionine → 2-Octaprenyl-3-methyl-6-methoxy- 1,4-benzoquinol + S-Adenosyl-L-homocysteine + H+ | cytosol | 2.1.1.201 | - | -
2-Octaprenyl-3-methyl-6-methoxy-1,4-benzoquinol hydroxylase (anaerobic) | 2-Octaprenyl-3-methyl-6-methoxy- 1,4-benzoquinol + 2 ATP + 3 H2O + NAD+ → 2-Octaprenyl-3-methyl-5-hydroxy-6-methoxy-1,4-benzoquinol + 2 ADP + 3 H+ + NADH + 2 phosphate | cytosol | 1.14.13.- | - | -
3-Dimethylubiquinonol 3-methyltransferase | 2-Octaprenyl-3-methyl-5-hydroxy-6-methoxy-1,4-benzoquinol + S-Adenosyl-L-methionine → S-Adenosyl-L-homocysteine + H+ + Ubiquinol-8 | cytosol | 2.1.1.64 | - | -
S-adenosylmethione:2-demthylmenaquinone methyltransferase (menaquinone 7), reversed | S-Adenosyl-L-homocysteine + H+ + Menaquinone 7 → 2-Demethylmenaquinone 7 + S-Adenosyl-L-methionine | cytosol | 2.1.1.163 | - | -
1,4-dihydroxy-2-naphthoate polyprenyltransferase | 2-Demethylmenaquinone 7 + CO2 + NADH + Diphosphate → 1,4-Dihydroxy-2-naphthoate + all-trans-Heptaprenyl diphosphate + NAD+ | cytosol | 2.5.1.74 | - | -
1,4-dihydroxy-2-naphthoate octaprenyltransferase | 1,4-Dihydroxy-2-naphthoate + H+ + all-trans-Octaprenyl diphosphate → 2-Demethylmenaquinol 8 + CO2 + Diphosphate | cytosol | 2.5.1.74 | - | -
S-adenosylmethione:2-demthylmenaquinole methyltransferase (menaquinone 8) | 2-Demethylmenaquinol 8 + S-Adenosyl-L-methionine → S-Adenosyl-L-homocysteine + H+ + Menaquinol 8 | cytosol | 2.1.1.163 | - | -
2 succinyl 6 hydroxy 2 4 cyclohexadiene 1 carboxylate synthase | 2-Oxoglutarate + H+ + Isochorismate ⇌ 2-Succinyl-6-hydroxy-2,4-cyclohexadiene-1-carboxylate + CO2 + Pyruvate | cytosol | 4.2.99.20, 2.2.1.9 | - | -
O-succinylbenzoate-CoA synthase | 2-Succinyl-6-hydroxy-2,4-cyclohexadiene-1-carboxylate → H2O + o-Succinylbenzoate | cytosol | 4.2.1.- | - | -
o-succinylbenzoate-CoA ligase | ATP + CoA + o-Succinylbenzoate → AMP + Diphosphate + O-Succinylbenzoyl-CoA | cytosol | 6.2.1.26 | - | -
naphthoate synthase | O-Succinylbenzoyl-CoA → CoA + 1,4-Dihydroxy-2-naphthoate | cytosol | 4.1.3.36 | - | -
isochorismate synthase | chorismate ⇌ Isochorismate | cytosol | 5.4.99.6 | - | -

Subsystem: Ubiquinone and other terpenoid-quinone biosynthesis